# Klebsiella aerogenes Y1

Carbohydrate-active enzymes of this genome, by CAZy family (locus or protein name [GenBank protein]).
Taxonomy ID: 548
Lineage: cellular organisms; Bacteria; Pseudomonadati; Pseudomonadota; Gammaproteobacteria; Enterobacterales; Enterobacteriaceae; Klebsiella
Glycoside Hydrolases (GH) in 67 proteins; GlycosylTransferases (GT) in 44 proteins; Carbohydrate Esterases (CE) in 6 proteins; Carbohydrate-Binding Modules (CBM) in 12 proteins

GH1 (7): GIY00_16485 [QGT29571.1]; GIY00_04670 [QGT27415.1]; GIY00_25345 [QGT31191.1]; GIY00_18695 [QGT29980.1]; GIY00_19955 (AscB) [QGT30211.1]; GIY00_01345 [QGT26809.1]; GIY00_17590 (AscB) [QGT29780.1]
GH2 (2): GIY00_15545 (EbgA) [QGT29394.1]; GIY00_00770 [QGT26709.1]
GH3 (3): GIY00_19995 (BglX) [QGT30218.1]; GIY00_02970 (NagZ) [QGT27099.1]; GIY00_23300 [QGT30813.1]
GH4 (5): GIY00_12915 [QGT28895.1]; GIY00_10605 (MelA) [QGT28489.1]; GIY00_12535 [QGT28826.1]; GIY00_09915 [QGT28361.1]; GIY00_23150 [QGT30785.1]
GH5+CBM35 (1): GIY00_25340 [QGT31190.1]
GH8 (1): GIY00_13525 (BcsZ) [QGT29008.1]
GH13 (3): GIY00_21255 (AmyA) [QGT30443.1]; GIY00_13295 [QGT28965.1]; GIY00_09905 (TreC) [QGT28359.1]
GH18 (1): GIY00_22985 [QGT30753.1]
GH18+CBM5 (2): GIY00_08720 [QGT28145.1]; GIY00_05770 [QGT27606.1]
GH19+CBM73 (1): GIY00_07760 [QGT27966.1]
GH20 (1): GIY00_09885 [QGT28355.1]
GH23 (5): GIY00_18410 (MltF) [QGT31369.1]; GIY00_08860 (SltY) [QGT28171.1]; GIY00_10830 [QGT31323.1]; GIY00_22290 (EmtA) [QGT30632.1]; GIY00_16125 (MltC) [QGT31357.1]
GH23+CBM50+CBM50 (1): GIY00_07625 (MltD) [QGT27946.1]
GH24 (3): GIY00_22050 [QGT30589.1]; GIY00_13585 [QGT29020.1]; GIY00_22600 [QGT30686.1]
GH28 (1): GIY00_18675 [QGT29976.1]
GH31 (2): GIY00_04645 [QGT27410.1]; GIY00_12865 (YicI) [QGT28886.1]
GH32 (2): GIY00_16980 [QGT29664.1]; GIY00_03850 [QGT27262.1]
GH33 (1): GIY00_00665 [QGT26689.1]
GH36 (1): GIY00_15280 [QGT29344.1]
GH37 (2): GIY00_22300 (TreA) [QGT30634.1]; GIY00_13595 (TreF) [QGT29022.1]
GH43 (1): GIY00_08120 [QGT28034.1]
GH63 (1): GIY00_15520 [QGT29389.1]
GH73 (1): GIY00_03705 (FlgJ) [QGT27233.1]
GH77 (1): GIY00_14095 (MalQ) [QGT29119.1]
GH88 (1): GIY00_16025 [QGT29482.1]
GH102 (1): GIY00_17135 (MltA) [QGT29692.1]
GH103 (1): GIY00_17670 (MltB) [QGT31363.1]
GH105 (3): GIY00_21415 [QGT30471.1]; GIY00_18665 [QGT29975.1]; GIY00_15635 [QGT29409.1]
GH108 (1): GIY00_08730 [QGT28147.1]
GH154 (1): GIY00_16015 [QGT29480.1]
GH186 (2): GIY00_03175 (MdoG) [QGT31254.1]; GIY00_24050 (MdoD) [QGT30954.1]
GHnc (4): GIY00_23450 [QGT30842.1]; GIY00_13300 [QGT28966.1]; GIY00_20870 [QGT30375.1]; GIY00_03015 (YceG) [QGT27108.1]
GT1 (1): GIY00_16055 [QGT29488.1]
GT2 (14): GIY00_20310 [QGT30276.1]; GIY00_13810 [QGT29064.1]; GIY00_20400 [QGT30294.1]; GIY00_07465 [QGT27915.1]; GIY00_13735 (ArnC) [QGT29049.1]; GIY00_10555 (PgaC) [QGT28479.1]; GIY00_20300 [QGT30274.1]; GIY00_13165 [QGT28941.1]; GIY00_13095 [QGT28928.1]; GIY00_03170 (MdoH) [QGT27137.1]; GIY00_20305 [QGT30275.1]; GIY00_13515 (BcsA) [QGT29006.1]; GIY00_13085 [QGT28926.1]; GIY00_20330 [QGT30280.1]
GT4 (5): GIY00_07475 [QGT27917.1]; GIY00_21165 [QGT30427.1]; GIY00_13100 [QGT28929.1]; GIY00_13105 [QGT28930.1]; GIY00_07470 [QGT27916.1]
GT4+GT4 (1): GIY00_21170 [QGT30428.1]
GT5 (1): GIY00_14055 (GlgA) [QGT29111.1]
GT9 (4): GIY00_13120 (fragment) [QGT31345.1]; GIY00_13140 (RfaF) [QGT28936.1]; GIY00_13110 (RfaQ) [QGT28931.1]; GIY00_13135 (RfaC) [QGT28935.1]
GT19 (1): GIY00_07780 (LpxB) [QGT27970.1]
GT20 (1): GIY00_21395 (OtsA) [QGT30467.1]
GT26 (1): GIY00_12005 (RffM) [QGT28731.1]
GT28 (1): GIY00_08220 (MurG) [QGT28054.1]
GT30 (1): GIY00_13090 [QGT28927.1]
GT35 (2): GIY00_14090 (MalP) [QGT29118.1]; GIY00_14060 [QGT29112.1]
GT51 (4): GIY00_18545 (PbpC) [QGT29952.1]; GIY00_07940 (MrcB) [QGT28002.1]; GIY00_14245 (MrcA) [QGT29147.1]; GIY00_14955 (MtgA) [QGT29282.1]
GT56 (1): GIY00_12015 [QGT28733.1]
GT73 (1): GIY00_13130 [QGT28934.1]
GT83 (1): GIY00_13750 (ArnT) [QGT29052.1]
GT119 (2): GIY00_08225 (FtsW) [QGT28055.1]; GIY00_05555 (MrdB) [QGT27567.1]
GT120 (1): GIY00_12010 (WzyE) [QGT28732.1]
GT121 (1): GIY00_13125 [QGT28933.1]
CE4 (1): GIY00_25110 (PuuE) [QGT31147.1]
CE4+GH153 (1): GIY00_10550 (PgaB) [QGT28478.1]
CE8 (1): GIY00_04940 [QGT27467.1]
CE9 (2): GIY00_15295 (NagA) [QGT29347.1]; GIY00_05395 (NagA) [QGT27545.1]
CE11 (1): GIY00_08190 (LpxC) [QGT28048.1]
CBM34+GH13 (1): GIY00_06990 (MalZ) [QGT31293.1]
CBM48+GH13 (2): GIY00_14045 (GlgX) [QGT29109.1]; GIY00_14040 (GlgB) [QGT29108.1]
CBM50 (3): GIY00_21505 (MepM) [QGT30489.1]; GIY00_15995 (LysM) [QGT29476.1]; GIY00_17370 (NlpD) [QGT29736.1]
CBMnc (1): GIY00_02075 [QGT26942.1]